Selenocysteinyl-tRNA(Sec) biosynthesis in Halioglobus maricola

Class: Aminoacyl-tRNA biosynthesis. Proteins placed by automatic annotation (unreviewed entries).

Sub-pathway: L-seryl-tRNA(Sec) from L-serine and tRNA(Sec)
Step 1 of 1: serine--tRNA ligase (EC 6.1.1.11). Genes: serS (EY643_10115, A0A5P9NJI1)
  tRNA(Ser) + L-serine + ATP = L-seryl-tRNA(Ser) + AMP + diphosphate + H(+) [RHEA:12292]
  tRNA(Sec) + L-serine + ATP = L-seryl-tRNA(Sec) + AMP + diphosphate + H(+) [RHEA:42580]
